2-deoxy-D-ribose 1-phosphate degradation in Enterococcus columbae DSM 7374 = ATCC 51263

Class: Carbohydrate degradation. Proteins placed by automatic annotation (unreviewed entries).

Sub-pathway: D-glyceraldehyde 3-phosphate and acetaldehyde from 2-deoxy-alpha-D-ribose 1-phosphate
Step 2 of 2: deoxyribose-phosphate aldolase (EC 4.1.2.4). Genes: deoC (I568_00125, S0KC66), deoC (I568_02027, S0KMX2)
  2-deoxy-D-ribose 5-phosphate = D-glyceraldehyde 3-phosphate + acetaldehyde [RHEA:12821]
